Purine salvage in Rhodopseudomonas palustris CGA009

Genome GCF_000195775.2 (Alphaproteobacteria); 3 of 5 orthologous groups present.

- XapA, Purine nucleoside phosphorylase (COG0005; EC 2.4.2.1): TX73_RS25055 (WP_011160353.1, 291 aa)
- Apt, Adenine/guanine phosphoribosyltransferases (COG0503; EC 2.4.2.7): TX73_RS23325 (WP_011160026.1, 181 aa)
- Hpt1, Hypoxanthine phosphoribosyltransferase (COG2236; EC  2.4.2.8;EC 2.4.2.22): TX73_RS11245 (WP_012495731.1, 173 aa)
Not found in this genome: DeoD (COG0813), HptA (COG0634)
